A KEGG organism pathway
Organism: Gracilinema caldarium (Prokaryotes > Bacteria > Spirochaetota > Gracilinema)
The steps and any description are KEGG's general ones. This genome's genes are matched to them by orthology.

[Reactions]
  Acarbose => Acarbose 7IV-phosphate. ATP + Acarbose <=> ADP + Acarbose 7IV-phosphate (R11184, EC 2.7.1.187). Catalysed by acarbose 7IV-phosphotransferase: Spica_0068.
  D-Glucose 1-phosphate => dTDP-glucose. dTTP + D-Glucose 1-phosphate <=> Diphosphate + dTDP-glucose (R02328, EC 2.7.7.24). Catalysed by glucose-1-phosphate thymidylyltransferase: Spica_0528.
  dTDP-glucose => dTDP-4-oxo-6-deoxy-D-glucose. dTDP-glucose <=> dTDP-4-oxo-6-deoxy-D-glucose + H2O (R06513, EC 4.2.1.46). Catalysed by dTDP-glucose 4,6-dehydratase: Spica_0535, Spica_1328.

Name of this pathway: Acarbose and validamycin biosynthesis - Gracilinema caldarium
KEGG pathway scd00525
Class: Metabolism > Biosynthesis of other secondary metabolites
